Glyoxylate and dicarboxylate metabolism - Chlorella variabilis
KEGG pathway cvr00630
Organism: Chlorella variabilis (Eukaryotes > Plants > Green algae > Trebouxiophyceae)
Projected from a reference pathway through KEGG orthologs, so not all of it need apply to this organism.
Class: Metabolism > Carbohydrate metabolism

[Propanoyl-CoA metabolism, propanoyl-CoA => succinyl-CoA (module M00741, complete in this genome)]
1. Propanoyl-CoA => (S)-Methylmalonyl-CoA. ATP + Propanoyl-CoA + HCO3- <=> ADP + Orthophosphate + (S)-Methylmalonyl-CoA (R01859, EC 6.4.1.3). Catalysed by propionyl-CoA carboxylase alpha subunit: CHLNCDRAFT_55993; propionyl-CoA carboxylase beta subunit: CHLNCDRAFT_56212.
2. (S)-Methylmalonyl-CoA => (R)-Methylmalonyl-CoA. (R)-Methylmalonyl-CoA <=> (S)-Methylmalonyl-CoA (R02765, EC 5.1.99.1). Catalysed by methylmalonyl-CoA/ethylmalonyl-CoA epimerase: CHLNCDRAFT_24730.
3. (R)-Methylmalonyl-CoA <=> Succinyl-CoA (R00833, EC 5.4.99.2). Catalysed by methylmalonyl-CoA mutase: CHLNCDRAFT_18280.

[Photorespiration (module M00532, partly present)]
1. D-Ribulose 1,5-bisphosphate => 2-Phosphoglycolate + 3-Phospho-D-glycerate. D-Ribulose 1,5-bisphosphate + Oxygen <=> 3-Phospho-D-glycerate + 2-Phosphoglycolate (R03140, EC 4.1.1.39). Catalysed by ribulose-bisphosphate carboxylase large chain: rbcL (ChvaP_p029); ribulose-bisphosphate carboxylase small chain: CHLNCDRAFT_29368, CHLNCDRAFT_59545.
2. 2-Phosphoglycolate => Glycolate. 2-Phosphoglycolate + H2O <=> Glycolate + Orthophosphate (R01334, EC 3.1.3.18). Catalysed by phosphoglycolate phosphatase: CHLNCDRAFT_24143, CHLNCDRAFT_58743.
3. Glycolate + Oxygen <=> Glyoxylate + Hydrogen peroxide (R00475, EC 1.1.3.15). Catalysed by (S)-2-hydroxy-acid oxidase: CHLNCDRAFT_16948.
4. Hydrogen peroxide => Oxygen. 2 Hydrogen peroxide <=> Oxygen + 2 H2O (R00009, EC 1.11.1.6). Catalysed by catalase: CHLNCDRAFT_57817.
5. From the product of step 3: Glyoxylate + L-Glutamate => 2-Oxoglutarate + Glycine. Glycine + 2-Oxoglutarate <=> Glyoxylate + L-Glutamate (R00372, EC 2.6.1.4, 2.6.1.44). Catalysed by alanine-glyoxylate transaminase / (R)-3-amino-2-methylpropionate-pyruvate transaminase: CHLNCDRAFT_143782; alanine-glyoxylate transaminase / serine-glyoxylate transaminase / serine-pyruvate transaminase: CHLNCDRAFT_29321, CHLNCDRAFT_33614, CHLNCDRAFT_48400; glutamate--glyoxylate aminotransferase: CHLNCDRAFT_57929.
Alternative to step 5: Glyoxylate => Glycine. L-Alanine + Glyoxylate <=> Pyruvate + Glycine (R00369, EC 2.6.1.44). Catalysed by alanine-glyoxylate transaminase / (R)-3-amino-2-methylpropionate-pyruvate transaminase: CHLNCDRAFT_143782; alanine-glyoxylate transaminase / serine-glyoxylate transaminase / serine-pyruvate transaminase: CHLNCDRAFT_29321, CHLNCDRAFT_33614, CHLNCDRAFT_48400; glutamate--glyoxylate aminotransferase: CHLNCDRAFT_57929.
6. Glycine => L-Serine. 5,10-Methylenetetrahydrofolate + Glycine + H2O <=> Tetrahydrofolate + L-Serine (R00945, EC 2.1.2.1). Catalysed by glycine hydroxymethyltransferase: CHLNCDRAFT_35692, CHLNCDRAFT_37570, CHLNCDRAFT_56614.
7. L-Serine + Glyoxylate <=> Hydroxypyruvate + Glycine (R00588, EC 2.6.1.45). Catalysed by alanine-glyoxylate transaminase / serine-glyoxylate transaminase / serine-pyruvate transaminase: CHLNCDRAFT_29321, CHLNCDRAFT_33614, CHLNCDRAFT_48400.
8. Hydroxypyruvate => D-Glycerate. D-Glycerate + NAD+ <=> Hydroxypyruvate + NADH + H+ (R01388, EC 1.1.1.29). Catalysed by glycerate dehydrogenase: CHLNCDRAFT_33616. Alternatively: D-Glycerate + NADP+ <=> Hydroxypyruvate + NADPH + H+ (R01392, EC 1.1.1.79). Catalysed by glyoxylate/succinic semialdehyde reductase: CHLNCDRAFT_133685.
9. D-Glycerate => 3-Phospho-D-glycerate. ATP + D-Glycerate <=> ADP + 3-Phospho-D-glycerate (R01514, EC 2.7.1.31). Catalysed by D-glycerate 3-kinase: CHLNCDRAFT_30404.
10. From the product of step 7: Glycine => Ammonia. Glycine + Tetrahydrofolate + NAD+ <=> 5,10-Methylenetetrahydrofolate + Ammonia + CO2 + NADH + H+ (R01221, EC 1.4.1.27). Catalysed by dihydrolipoyl dehydrogenase: CHLNCDRAFT_48339, CHLNCDRAFT_58327; glycine cleavage system T protein (aminomethyltransferase): CHLNCDRAFT_30552; glycine cleavage system H protein: CHLNCDRAFT_32297.

[Glyoxylate cycle (module M00012, partly present)]
1. Acetyl-CoA + Oxaloacetate <=> Citrate. Citrate + CoA <=> Acetyl-CoA + H2O + Oxaloacetate (R00351, EC 2.3.3.1). Catalysed by citrate synthase: CHLNCDRAFT_142756, CHLNCDRAFT_36371.
2. Citrate <=> cis-Aconitate. Reaction R01325. No gene is listed for this step.
3. cis-Aconitate <=> Isocitrate. Reaction R01900. No gene is listed for this step.
4. Isocitrate => Glyoxylate. Reaction R00479. No gene is listed for this step.
5. Acetyl-CoA + Glyoxylate <=> (S)-Malate. (S)-Malate + CoA <=> Acetyl-CoA + H2O + Glyoxylate (R00472, EC 2.3.3.9). Catalysed by malate synthase: CHLNCDRAFT_133175.
6. (S)-Malate <=> Oxaloacetate. (S)-Malate + NAD+ <=> Oxaloacetate + NADH + H+ (R00342, EC 1.1.1.37). Catalysed by malate dehydrogenase: CHLNCDRAFT_32420; malate dehydrogenase: CHLNCDRAFT_18230, CHLNCDRAFT_59566, CHLNCDRAFT_59812.

[Further reactions]
Acetyl-CoA => Acetoacetyl-CoA. 2 Acetyl-CoA <=> CoA + Acetoacetyl-CoA (R00238, EC 2.3.1.9). Catalysed by acetyl-CoA C-acetyltransferase: CHLNCDRAFT_27161.
(2S)-Ethylmalonyl-CoA <=> (2R)-Ethylmalonyl-CoA (R09979, EC 5.1.99.1). Catalysed by methylmalonyl-CoA/ethylmalonyl-CoA epimerase: CHLNCDRAFT_24730.
Oxalate => Oxalyl-CoA. ATP + Oxalate + CoA <=> AMP + Diphosphate + Oxalyl-CoA (R01558, EC 6.2.1.8). Catalysed by oxalate---CoA ligase: CHLNCDRAFT_48296.
Glycolate <=> Glyoxylate. Glycolate + NADP+ <=> Glyoxylate + NADPH + H+ (R00465, EC 1.1.1.79). Catalysed by glyoxylate/succinic semialdehyde reductase: CHLNCDRAFT_133685.
Glycolate <=> Glyoxylate. Glycolate + NAD+ <=> Glyoxylate + NADH + H+ (R00717, EC 1.1.1.29). Catalysed by glycerate dehydrogenase: CHLNCDRAFT_33616.
L-Glutamate => L-Glutamine. ATP + L-Glutamate + Ammonia <=> ADP + Orthophosphate + L-Glutamine (R00253, EC 6.3.1.2). Catalysed by glutamine synthetase: CHLNCDRAFT_143431, CHLNCDRAFT_56005.
L-Glutamine + 2-Oxoglutarate => L-Glutamate. 2 L-Glutamate + 2 Oxidized ferredoxin <=> L-Glutamine + 2-Oxoglutarate + 2 Reduced ferredoxin + 2 H+ (R00021, EC 1.4.7.1). Catalysed by glutamate synthase (ferredoxin): CHLNCDRAFT_142154.
Acetate => Acetyl-CoA. ATP + Acetate + CoA <=> AMP + Diphosphate + Acetyl-CoA (R00235, EC 6.2.1.1). Catalysed by acetyl-CoA synthetase: CHLNCDRAFT_26010, CHLNCDRAFT_32259, CHLNCDRAFT_56405.

[Compounds on the reference map, across all species]
Oxygen; CO2; Ammonia; Pyruvate; Acetyl-CoA; L-Glutamate; 2-Oxoglutarate; Hydrogen peroxide; Acetate; Oxaloacetate; Glycine; Succinate; Glyoxylate; Formate; L-Glutamine; L-Serine; Succinyl-CoA; Propanoyl-CoA; Glycerone phosphate; Butanoyl-CoA; (S)-Malate; Citrate; Glycolate; Hydroxypyruvate; 3-Phospho-D-glycerate; Oxalate; D-Glycerate; Glycolaldehyde; Isocitrate; Oxalyl-CoA; Acetoacetyl-CoA; cis-Aconitate; meso-Tartaric acid; 2-Phospho-D-glycerate; (S)-Methylmalonyl-CoA; Formyl-CoA; Crotonoyl-CoA; Pentanoyl-CoA; (R,R)-Tartaric acid; Dihydroxyfumarate; 2-Phosphoglycolate; 4-Hydroxy-2-oxoglutarate; 2-Hydroxy-3-oxopropanoate; D-Ribulose 1,5-bisphosphate; (R)-Methylmalonyl-CoA; Ethylene glycol; Mesaconate; 3-Ethylmalate; 3-Oxalomalate; 3-Propylmalate; Formyl phosphate; 2-Hydroxy-3-oxoadipate; 2-Hydroxy-3-oxosuccinate; trans-2,3-Epoxysuccinate; (R)-3-Hydroxybutanoyl-CoA; L-threo-3-Methylaspartate; L-Malyl-CoA; L-erythro-3-Methylmalyl-CoA; 2-Methylfumaryl-CoA; N-Formylderivatives; (2S)-Ethylmalonyl-CoA; (2S)-Methylsuccinyl-CoA; (2R)-Ethylmalonyl-CoA; D-Ribulose 1-phosphate

[Modules complete in this genome]
Propanoyl-CoA metabolism, propanoyl-CoA => succinyl-CoA (M00741)

[Related pathways]
Glycolysis / Gluconeogenesis; Citrate cycle (TCA cycle); Pentose phosphate pathway; Ascorbate and aldarate metabolism; Fatty acid degradation; Purine metabolism; Alanine, aspartate and glutamate metabolism; Glycine, serine and threonine metabolism; Pyruvate metabolism; Carbon fixation by Calvin cycle; Vitamin B6 metabolism; Nitrogen metabolism
